Organism: Penicillium digitatum PHI26. Proteins placed by automatic annotation (unreviewed entries).

Other members. Genes: PDIG_88470 (K9F5J8), PDIG_87850 (K9F5R1), PDIG_61470 (K9FMH6), PDIG_56410 (K9FPT8), PDIG_47000 (K9FQW7), PDIG_31020 (K9FZU9), PDIG_22850 (K9G1U0), PDIG_63080 (K9G3E0), PDIG_21360 (K9G4F7), PDIG_36740 (K9GFW9), PDIG_45610 (K9GG41), PDIG_17270 (K9GQS0), PDIG_16530 (K9GVP9), PDIG_07110 (K9GW92), PDIG_05000 (K9GWL9), PDIG_10750 (K9GZ03)

Pathway: glycosylphosphatidylinositol-anchor biosynthesis (glycolipid biosynthesis) in Penicillium digitatum PHI26.
